Organism: Pseudomonas lini. Proteins placed by automatic annotation (unreviewed entries).

Member: enoyl-CoA hydratase (EC 4.2.1.17); 3-hydroxyacyl-CoA dehydrogenase (EC 1.1.1.35); 3-hydroxybutyryl-CoA epimerase (EC 5.1.2.3); Delta(3)-Delta(2)-enoyl-CoA isomerase (EC 5.3.3.8). Genes: fadB (SAMN04490191_5190, A0A0J6HII3)
  a (3S)-3-hydroxyacyl-CoA = a (2E)-enoyl-CoA + H2O [RHEA:16105]
  a (3S)-3-hydroxyacyl-CoA + NAD(+) = a 3-oxoacyl-CoA + NADH + H(+) [RHEA:22432]
  a 4-saturated-(3S)-3-hydroxyacyl-CoA = a (3E)-enoyl-CoA + H2O [RHEA:20724]
  (3S)-3-hydroxybutanoyl-CoA = (3R)-3-hydroxybutanoyl-CoA [RHEA:21760]
  a (3E)-enoyl-CoA = a 4-saturated (2E)-enoyl-CoA [RHEA:45228]
  a (3Z)-enoyl-CoA = a 4-saturated (2E)-enoyl-CoA [RHEA:45900]
Member: long-chain-acyl-CoA dehydrogenase (EC 1.3.8.8); medium-chain acyl-CoA dehydrogenase (EC 1.3.8.7). Genes: SAMN04490191_2614 (A0A0J6K9D2)
  a long-chain 2,3-saturated fatty acyl-CoA + oxidized [electron-transfer flavoprotein] + H(+) = a long-chain (2E)-enoyl-CoA + reduced [electron-transfer flavoprotein] [RHEA:17721]
  a medium-chain 2,3-saturated fatty acyl-CoA + oxidized [electron-transfer flavoprotein] + H(+) = a medium-chain (2E)-enoyl-CoA + reduced [electron-transfer flavoprotein] [RHEA:14477]
Member: acetyl-CoA C-acyltransferase (EC 2.3.1.16). Genes: fadA (SAMN04490191_5189, A0A0J6HGZ2)
  an acyl-CoA + acetyl-CoA = a 3-oxoacyl-CoA + CoA [RHEA:21564]
Member: 3-hydroxyacyl-CoA dehydrogenase (EC 1.1.1.35). Genes: SAMN04490191_5310 (A0A0J6HC18), SAMN04490191_3772 (A0A1H1Z3U9)
  a (3S)-3-hydroxyacyl-CoA + NAD(+) = a 3-oxoacyl-CoA + NADH + H(+) [RHEA:22432]
Other members. Genes: SAMN04490191_4099 (A0A0J6HEI1), SAMN04490191_4260 (A0A0J6HMB6)

Pathway: fatty acid beta-oxidation (lipid metabolism) in Pseudomonas lini.
